A KEGG organism pathway
Organism: Emergencia sp. JLR.KK010 (Prokaryotes > Bacteria > Clostridia > Emergencia)
Derived from the reference map by orthology, which does not show that the pathway is active here.
Only part of this genome's gene assignments is listed here.

Reactions
  L-Glutamate <=> Ammonia. L-Glutamate + NADP+ + H2O <=> 2-Oxoglutarate + Ammonia + NADPH + H+ (R00248, EC 1.4.1.13, 1.4.1.4). Catalysed by glutamate dehydrogenase (NADP+): gdhA (V1225_06445); glutamate synthase (NADPH) small chain: gltA (V1225_14660).
  L-Glutamine => L-Glutamate. 2 L-Glutamate + NADP+ <=> L-Glutamine + 2-Oxoglutarate + NADPH + H+ (R00114, EC 1.4.1.13). Catalysed by glutamate synthase (NADPH) small chain: gltA.

Name of this pathway: Nitrogen metabolism - Emergencia sp. JLR.KK010
KEGG pathway emj00910
Class: Metabolism > Energy metabolism
